MapMan bin: RNA processing > RNA modification > tRNA maturation > histidine-tRNA guanylyltransferase (ICA)
Species: Spirodela polyrhiza
Database: MapMan bin assignment (MapMan store resource 545)
Identifier: 16.2.4.7
Parent bin: RNA processing > RNA modification > tRNA maturation

Genes assigned to this bin (1):
- spipo0g0047500
